Purine nucleoside salvage in Desulfomicrobium baculatum DSM 4028

Class: Purine metabolism. Proteins placed by automatic annotation (unreviewed entries).

Other members. Genes: Dbac_0320 (C7LVA5)
